Organism: Paraoerskovia sediminicola NBRC 108565, genome GCF_030296575.1 (Actinomycetota); 11 of 14 orthologous groups of one pathway present.

- GlnS, Glutamyl-tRNA synthetase (COG0008; EC 6.1.1.17): QUE47_RS11510 (WP_286217401.1, 498 aa)
  tRNA(Glu) + L-glutamate + ATP = L-glutamyl-tRNA(Glu) + AMP + diphosphate
- HemA, Glutamyl-tRNA reductase (COG0373; EC 1.2.1.70): QUE47_RS04750 (WP_286218782.1, 432 aa)
  (S)-4-amino-5-oxopentanoate + tRNA(Glu) + NADP(+) = L-glutamyl-tRNA(Glu) + NADPH + H(+)
- HemL, Glutamate-1-semialdehyde aminotransferase (COG0001; EC 5.4.3.8): QUE47_RS04780 (WP_286218787.1, 469 aa)
  (S)-4-amino-5-oxopentanoate = 5-aminolevulinate
- HemB, Delta-aminolevulinic acid dehydratase (porphobilinogen synthase) (COG0113; EC 4.2.1.24): QUE47_RS04775 (WP_286218786.1, 344 aa)
  2 5-aminolevulinate = porphobilinogen + 2 H2O + H(+)
- HemC, Porphobilinogen deaminase (COG0181; EC 2.5.1.61): QUE47_RS04765 (WP_286218784.1, 319 aa)
  4 porphobilinogen + H2O = hydroxymethylbilane + 4 NH4(+)
- HemD, Uroporphyrinogen-III synthase (COG1587; EC 4.2.1.75): QUE47_RS04770 (WP_286218785.1, 329 aa)
  hydroxymethylbilane = uroporphyrinogen III + H2O
- HemE, Uroporphyrinogen-III decarboxylase (COG0407; EC 4.1.1.37): QUE47_RS11185 (WP_286217353.1, 341 aa)
  uroporphyrinogen III + 4 H(+) = coproporphyrinogen III + 4 CO2
- HemN, Coproporphyrinogen III oxidase, SAM-dependent (COG0635; EC 1.3.98.3): QUE47_RS12120 (WP_286217496.1, 427 aa)
  coproporphyrinogen III + 2 S-adenosyl-L-methionine = protoporphyrinogen IX + 2 5'-deoxyadenosine + 2 L-methionine + 2 CO2
- HemY, Protoporphyrinogen IX oxidase (COG1232; EC 1.3.3.4): QUE47_RS04760 (WP_286218783.1, 523 aa)
  protoporphyrinogen IX + 3 O2 = protoporphyrin IX + 3 H2O2
- HemH, Protoheme ferro-lyase (ferrochelatase) (COG0276; EC 4.99.1.1): QUE47_RS10270 (WP_286217213.1, 384 aa)
- CysG2, Siroheme synthase (precorrin-2 oxidase/ferrochelatase domain) (COG1648; EC 1.3.1.76): QUE47_RS03775 (WP_286218628.1, 412 aa)
  precorrin-2 + NAD(+) = sirohydrochlorin + NADH + 2 H(+)
Not found in this genome: HemF (COG0408), FldA (COG0716), HemJ (COG1981)

Pathway or system: Heme biosynthesis.
